CTP biosynthesis via de novo pathway in Methylogaea oryzae

Class: Pyrimidine metabolism. Proteins placed by automatic annotation (unreviewed entries).

Sub-pathway: UDP from UMP (UMPK route)
Step 1 of 1: UMP kinase (EC 2.7.4.22). Genes: pyrH (MoryE10_13430, A0A8D4VQE6)
  UMP + ATP = UDP + ADP [RHEA:24400]

Sub-pathway: CTP from UDP
Step 2 of 2: CTP synthase (glutamine hydrolyzing) (EC 6.3.4.2). Genes: pyrG (MoryE10_14300, A0A8D4VP75)
  UTP + L-glutamine + ATP + H2O = CTP + L-glutamate + ADP + phosphate + 2 H(+) [RHEA:26426]
  UTP + NH4(+) + ATP = CTP + ADP + phosphate + 2 H(+) [RHEA:16597]
  L-glutamine + H2O = L-glutamate + NH4(+) [RHEA:15889]
